Organism: Abyssicoccus albus S31, genome GCF_001989575.1 (Bacilli); 7 of 10 orthologous groups of one pathway present.

- AcoB, Pyruvate/2-oxoglutarate/acetoin dehydrogenase complex, dehydrogenase (E1) component, beta subunit (COG0022; EC 1.2.4.1): BVH56_RS02895 (WP_077140020.1, 325 aa)
- AceF, Pyruvate/2-oxoglutarate dehydrogenase complex, dihydrolipoamide acyltransferase (E2) component (COG0508; EC 2.3.1.12): BVH56_RS02900 (WP_077140021.1, 437 aa), BVH56_RS04390 (WP_077140285.1, 425 aa)
- PorA, Pyruvate:ferredoxin oxidoreductase or related 2-oxoacid:ferredoxin oxidoreductase, alpha subunit (COG0674; EC 1.2.7.1): BVH56_RS04800 (WP_077140358.1, 575 aa)
- PorB, Pyruvate:ferredoxin oxidoreductase or related 2-oxoacid:ferredoxin oxidoreductase, beta subunit (COG1013; EC 1.2.7.1): BVH56_RS04795 (WP_077140357.1, 288 aa)
- PorG, Pyruvate:ferredoxin oxidoreductase or related 2-oxoacid:ferredoxin oxidoreductase, gamma subunit (COG1014; EC 1.2.7.1): BVH56_RS04800 (WP_077140358.1, 575 aa)
- AcoA, TPP-dependent pyruvate or acetoin dehydrogenase subunit alpha (COG1071; EC 1.2.4.1): BVH56_RS02890 (WP_077140019.1, 369 aa)
- PDC1, TPP-dependent 2-oxoacid decarboxylase, includes indolepyruvate decarboxylase (COG3961; EC 4.1.1.1): BVH56_RS00395 (WP_077139593.1, 552 aa)
Not found in this genome: PorD (COG1144), PflD (COG1882), AceE (COG2609)

Pathway or system: Pyruvate oxidation.
